698960.3 (emmamglass/Gardnerella_Pangenome), a genome-scale metabolic model of Gardnerella greenwoodii 00703Dmash: subsystems with one or two reactions
The model file names no subsystems; reactions are grouped by the subsystem or pathway that their identifiers have in BiGG, VMH, KEGG or MetaCyc, so a group may be only a fragment of its pathway.
Gene identifiers with a prefix, such as pam:PANA_1376, appear to be sequence matches in KEGG and can belong to other species.

Sulfur metabolism
- Alkanesulfonate + O2 + FMNH2 ⇌ H2O + FMN + Sulfite + RCHO in the cytosol. alkanesulfonate, reduced-FMN:oxygen oxidoreductase (EC 1.14.14.5), encoded by pam:PANA_1376.

Ascorbate and aldarate metabolism
- L-Ascorbate + Protein N-pros-phosphohistidine ⇌ L-Ascorbate 6-phosphate + Protein histidine in the cytosol. rxn07486 (EC 2.7.1.69), encoded by gva:HMPREF0424_0633 or gva:HMPREF0424_1264 or gva:HMPREF0424_1267 or gva:HMPREF0424_1266.

Styrene degradation
- Acrylamide + H2O → NH3 + Acrylate in the cytosol. Acrylamidase (EC 3.5.1.4), encoded by lagg:B0E33_10030 or vei:Veis_0353.

Tryptophan metabolism
- Indole-3-acetamide + H2O → Indoleacetate + NH3 in the cytosol. Indole Acetamide Hydrolase (EC 3.5.1.4), encoded by lagg:B0E33_10030 or vei:Veis_0353.

Glyoxylate and dicarboxylate metabolism
- 2-Phosphoglycolate + H2O → Glycolate + Phosphate in the cytosol. Phosphoglycolate Phosphatase, Glyoxysomal (EC 3.1.3.18), encoded by gva:HMPREF0424_0795 or cgy:CGLY_10085.
- H2O + 10-Formyltetrahydrofolate ⇌ Formate + H+ + Tetrahydrofolate in the cytosol. Formyltetrahydrofolate Hydrolase (EC 3.5.1.10), encoded by hje:HacjB3_04890.

D-Alanine metabolism
- L-Alanine ⇌ D-Alanine in the cytosol. ALAR (EC 5.1.1.1), encoded by gva:HMPREF0424_1052 or rrs:RoseRS_2559 or coa:DR71_1499 or ain:Acin_1813.
- ATP + 2 D-Alanine → Ala-Ala + ADP + Phosphate + H+ in the cytosol. ALAALAr (EC 6.3.2.4), encoded by gva:HMPREF0424_1233.

lactose degradation II
- 3-Ketolactose + H2O ⇌ beta-D-Glucose + 3-Keto-beta-D-galactose in the cytosol. 3-Ketolactose Hydrolase (EC 3.2.1.23), encoded by bbf:BBB_0459 or bbp:BBPR_0482.

molybdenum cofactor biosynthesis
- Molybdopterin + ATP ⇌ 5'-O-{[({[(5aR,8R,9aR)-2-amino-4-oxo-6-sulfanyl-7-sulfido-3,5,5a,8,9a,10-hexahydro-4H-pyrano[3,2-g]pteridin-8-yl]methoxy}phosphinato)oxy]phosphinato}adenosine + PPi in the cytosol. ATP:molybdopterin adenylyltransferase (EC 2.7.7.75), encoded by bbay:A4V04_07180.
- Molybdate + 5'-O-{[({[(5aR,8R,9aR)-2-amino-4-oxo-6-sulfanyl-7-sulfido-3,5,5a,8,9a,10-hexahydro-4H-pyrano[3,2-g]pteridin-8-yl]methoxy}phosphinato)oxy]phosphinato}adenosine + H+ ⇌ Mo-molybdopterin + H2O + AMP in the cytosol. Adenylyl-Molybdopterin:Molybdate Molybdate Transferase (Amp-Forming) (EC 2.10.1.1), encoded by aai:AARI_04680 or iva:Isova_2221.

Zeatin biosynthesis
- tRNA + DMAPP ⇌ tRNA containing 6-isopentenyladenosine + PPi in the cytosol. delta2-isopentenyl-diphosphate:tRNA isopentenyltransferase (EC 2.5.1.75), encoded by gva:HMPREF0424_1090.

Ubiquinone and other terpenoid-quinone biosynthesis
- 1-4-Dihydroxy-2-naphthoate + Phytyl diphosphate → Demethylphylloquinone + CO2 + PPi + 2 H+ in the cytosol. rxn04673 (EC 2.5.1.-), encoded by gva:HMPREF0424_0615.
- L-Tyrosine + 2-Oxoglutarate ⇌ p-hydroxyphenylpyruvate + L-Glutamate in the cytosol. Tyrosine Transaminase (EC 2.6.1.1, 2.6.1.5, 2.6.1.57), encoded by gva:HMPREF0424_1220 or gva:HMPREF0424_0235.

superpathway of seleno-compound metabolism
- O-Acetyl-L-serine + Selenide ⇌ Selenocysteine + Acetate in the cytosol. O3-Acetyl-L-serine acetate-lyase (adding hydrogen sulfide) (EC 2.5.1.47), encoded by gva:HMPREF0424_0549 or pfla:Pflav_073950.

Chlorocyclohexane and chlorobenzene degradation
- Chloroacetic acid + H2O ⇌ Cl- + H+ + Glycolate in the cytosol. Chloroacetic acid halidohydrolase (EC 3.8.1.2, 3.8.1.3), encoded by gva:HMPREF0424_0848.

Chloroalkane and chloroalkene degradation
- cis-3-Chloro-2-propene-1-ol + NAD ⇌ cis-3-Chloroallyl aldehyde + NADH + H+ in the cytosol. cis-3-Chloro-2-propene-1-ol:NAD+ oxidoreductase (EC 1.1.1.1), encoded by gva:HMPREF0424_0254.

Naphthalene degradation
- (2-Naphthyl)methanol + NAD ⇌ 2-Naphthaldehyde + NADH + H+ in the cytosol. Alcohol:Nad+ Oxidoreductase (EC 1.1.1.1), encoded by gva:HMPREF0424_0254.
- 1-Naphthalenemethanol + NAD ⇌ 1-Naphthaldehyde + NADH + H+ in the cytosol. 1-Hydroxymethylnaphthalene:Nad+ Oxidoreductase (EC 1.1.1.1), encoded by gva:HMPREF0424_0254.

Fatty Acid Degradation
- 1-Alcohol + NAD ⇌ NADH + H+ + RCHO in the cytosol. primary_alcohol:NAD+ oxidoreductase (EC 1.1.1.1, 1.1.1.71), encoded by gva:HMPREF0424_0254.
- 2 Acetyl-CoA ⇌ Acetoacetyl-CoA + CoA in the cytosol. Acetyl-Coa C-Acyltransferase, Putative / 3-Ketoacyl-Coa Thiolase, Putative (EC 2.3.1.9), encoded by gva:HMPREF0424_0362.

Butanoate metabolism
- Butanal + NAD + CoA ⇌ Butyryl-CoA + NADH + H+ in the cytosol. butanal dehydrogenase (EC 1.2.1.10, 1.2.1.57, 1.2.1.87), encoded by gva:HMPREF0424_0254.
- 4-Oxobutanoate + NADH + H+ ⇌ 4-Hydroxybutanoate + NAD in the cytosol. 4-Hydroxybutanoate:NAD+ oxidoreductase (EC 1.1.1.61, 1.2.1.16), encoded by gva:HMPREF0424_0561.

Pentose and glucuronate interconversions
- 2-Dehydro-3-deoxy-D-xylonate ⇌ Glycolaldehyde + Pyruvate in the cytosol. 2-Dehydro-3-Deoxy-D-Pentonate Glycolaldehyde-Lyase (Pyruvate-Forming) (EC 4.1.2.28), encoded by est:DN752_12410.
- UTP + Glucose-1-phosphate ⇌ PPi + UDP-glucose in the cytosol. GALU (EC 2.7.7.9), encoded by gva:HMPREF0424_0790.

Nitrogen metabolism
- Nitrite + 3 NADH + 4 H+ → NH4OH + H2O + 3 NAD in the cytosol. ammonium-hydroxide:NADP+ oxidoreductase (EC 1.7.1.4), encoded by mah:MEALZ_2286.
- Carbamate + ATP ⇌ ADP + Carbamoylphosphate in the cytosol. ATP:carbamate phosphotransferase (EC 2.7.2.2), encoded by gva:HMPREF0424_0918 or gva:HMPREF0424_0917 or haxi:HAALTHF_04080n.

Biosynthesis of ansamycins
- Aminofructose 6-phosphate + ribose-5-phosphate ⇌ Iminoerythrose 4-phosphate + Sedoheptulose7-phosphate in the cytosol. 1-deoxy-1-imino-D-erythrose 4-phosphate synthase (EC 2.2.1.1), encoded by gva:HMPREF0424_0902 or apv:Apar_0129.

cyanate degradation
- H+ + H2CO3 ⇌ H2O + CO2 in the cytosol. Carbonic acid hydro-lyase (EC 4.2.1.1), encoded by gvh:HMPREF9231_0030.

Fatty acid elongation
- Acetyl-CoA + Butyryl-CoA ⇌ 3-Oxohexanoyl-CoA + CoA in the cytosol. Acetyl-Coa C-Acyltransferase, Putative / 3-Ketoacyl-Coa Thiolase, Putative (EC 2.3.1.16, 2.3.1.9), encoded by gva:HMPREF0424_0362.

glycerol degradation V
- Glycerone + Phosphoenolpyruvate → Pyruvate + Glycerone-phosphate in the cytosol. Phosphoenolpyruvate:glycerone phosphotransferase (EC 2.7.1.121), encoded by aey:CDG81_05300.

Cyanoamino acid metabolism
- H2O + (R)-Prunasin ⇌ Mandelonitrile + ALPHA-D-GLUCOSE in the cytosol. (R)-Prunasin beta-D-glucohydrolase (EC 3.2.1.118), encoded by now:GBF35_11770.
- (R)-Prunasin + ALPHA-D-GLUCOSE ⇌ (R)-Amygdalin + H2O in the cytosol. amygdalin beta-glucosidase (EC 3.2.1.117), encoded by now:GBF35_11770.

Phenylpropanoid biosynthesis
- beta-D-Glucosyl-2-coumarinate + H2O ⇌ 2-Coumarinate + beta-D-Glucose in the cytosol. Beta-D-Glucosyl-2-Coumarinate Glucohydrolase (EC 3.2.1.21), encoded by now:GBF35_11770.

Taurine and hypotaurine metabolism
- ATP + Acetate ⇌ Acetylphosphate + ADP in the cytosol. Acetate Kinase (Ec:2.7.2.1) (EC 2.7.2.15), encoded by gva:HMPREF0424_0623.
- Phosphate + Acetyl-CoA ⇌ CoA + Acetylphosphate in the cytosol. Acetyl-Coa:Phosphate Acetyltransferase (EC 2.3.1.8), encoded by gva:HMPREF0424_0624.

Butirosin and neomycin biosynthesis
- NADPH + FMN + H+ ⇌ NADP + FMNH2 in the cytosol. FMN reductase (EC 1.5.1.-, 1.5.1.29, 1.5.1.38), encoded by gvg:HMPREF0421_20229.

Benzoate degradation
- 3-oxoadipate-enol-lactone + H2O ⇌ 3-Oxoadipate + H+ in the cytosol. 4-Carboxymethylbut-3-en-4-olide enol-lactonohydrolase (EC 3.1.1.24), encoded by gau:GAU_3020.

Steroid hormone biosynthesis
- Estrone 3-sulfate + H2O → Estrone + Sulfate + H+ in the cytosol. Estrone 3-sulfate sulfohydrolase (EC 3.1.6.1, 3.1.6.2), encoded by vir:X953_15095.

Caprolactam degradation
- 2-Oxepanone + H2O → 6-Hydroxyhexanoate + H+ in the cytosol. epsilon-Caprolactone lactonohydrolase (EC 3.1.1.-, 3.1.1.17), encoded by lmoi:VV02_08280.

Biotin metabolism
- BIOT + ATP → Biotinyl-5-AMP + PPi in the cytosol. Biotin:CoA ligase (AMP-forming) (EC 6.2.1.11, 6.3.4.10, 6.3.4.11), encoded by gva:HMPREF0424_1201 or wci:WS105_0555.
- Apo-[carboxylase] + Biotinyl-5-AMP ⇌ AMP + 2 H+ + Holo-[carboxylase] in the cytosol. Biotinyl-5'-AMP:apo-[carboxylase] ligase (AMP-forming) (EC 6.3.4.10, 6.3.4.11, 6.3.4.15), encoded by gva:HMPREF0424_1201 or wci:WS105_0555.

Synthesis and degradation of ketone bodies
- H2O + Acetyl-CoA + Acetoacetyl-CoA → CoA + H+ + HMG-CoA in the cytosol. Hydroxymethylglutaryl Coa Synthase, Mitochondrial (EC 2.3.3.10, 4.1.3.5), encoded by gva:HMPREF0424_0359.

Nitrotoluene degradation
- 2,4-Diamino-6-nitrotoluene ⇌ 2,4-Diamino-6-hydroxylaminotoluene in the cytosol. rxn07824 (EC 1.12.99.6, 1.2.7.1, 1.2.99.2), encoded by cthm:CFE_0172.

N-Glycan biosynthesis
- Dolichyl phosphate + H+ + GDP-mannose ⇌ Dolichyl phosphate D-mannose + GDP in the cytosol. GDPmannose:dolichyl-phosphate O-beta-D-mannosyltransferase (EC 2.4.1.83), encoded by nsr:NS506_07821.

Glycosphingolipid biosynthesis - ganglio series
- GM2 + H2O ⇌ N-Acetyl-beta-D-galactosamine + GM3 in the cytosol. N-Acetyl-D-galactosaminyl-(N-acetylneuraminyl)-D-galactosyl-D- glucosylceramide N-acetylhexosaminohydrolase (EC 3.2.1.52), encoded by vig:BKP57_05100.

Histidine metabolism
- imidazole acetol-phosphate + L-Glutamate ⇌ L-histidinol-phosphate + 2-Oxoglutarate in the cytosol. 5-Amino-2-oxopentanoate:2-oxoglutarate aminotransferase (EC 2.6.1.9), encoded by gva:HMPREF0424_0235.
- H+ + L-Histidine → Histamine + CO2 in the cytosol. L-Histidine Carboxy-Lyase (Histamine-Forming) (EC 4.1.1.22, 4.1.1.28), no gene assigned.

enterobacterial common antigen biosynthesis
- UDP-N-acetylglucosamine + Undecaprenylphosphate ⇌ Undecaprenyl diphospho N-acetyl-glucosamine + UMP in the cytosol. Udp-N-Acetyl-D-Glucosamine:Undecaprenyl-Phosphate N-Acetyl-D-Glucosamine Phosphotransferase (EC 2.7.8.33), encoded by gva:HMPREF0424_1083.

Steroid biosynthesis
- Squalene 2,3-oxide ⇌ Cycloartenol in the cytosol. (S)-2,3-Epoxysqualene mutase (cyclizing, cycloartenol-forming) (EC 5.4.99.8), no gene assigned.

hydrogen sulfide biosynthesis II (mammalian)
- L-Cysteine ⇌ H2S + (2R)-2-azaniumyl-4-{[(2R)-2-azaniumyl-2-carboxylatoethyl]sulfanyl}butanoate in the cytosol. rxn45238_c, no gene assigned.

Biosynthesis of 12-, 14- and 16-membered macrolides
- Isobutyryl-CoA + 5 Methylmalonyl-CoA + 9 NADPH + 21 H+ + 7 Malonyl-CoA ⇌ 6,8a-Seco-6,8a-deoxy-5-oxoavermectin ''2b'' aglycone + 5 H2O + 9 NADP + 13 CoA + 12 CO2 in the cytosol. R06482, no gene assigned.

lovastatin biosynthesis
- 11 NADPH + S-Adenosyl-L-methionine + Acetyl-CoA + 18 H+ + 8 Malonyl-CoA → 6 H2O + 11 NADP + 9 CoA + 8 CO2 + S-Adenosyl-homocysteine + Dihydromonacolin L in the cytosol. Acyl-Coa:Malonyl-Coa C-Acyltransferase (Decarboxylating, Oxoacyl- And Enoyl-Reducing, Thioester-Hydrolysing) (EC 2.3.1.161), no gene assigned.

superpathway of coenzyme A biosynthesis III (mammals)
- ADP + H+ → ATP + PAN in the cytosol. type III pantothenate kinase (EC 2.7.1.33), no gene assigned.

assimilatory sulfate reduction II
- 3 H2O + H2S + 6 Oxidized-ferredoxins ⇌ 6 H+ + Sulfite + 6 Reduced-ferredoxins in the cytosol. SULFITE-REDUCTASE-FERREDOXIN-RXN (EC 1.8.7.1), no gene assigned.

superpathway of chorismate metabolism
- L-Glutamate → L-Glutamine + Chorismate in the cytosol. rxn47399_c (EC 2.6.1.85), no gene assigned.

superpathway of phospholipid biosynthesis I (bacteria)
- Glycerol-3-phosphate + strcoa ⇌ 1-octadecanoyl-sn-glycerol 3-phosphate + CoA in the cytosol. Acyl-Coa:Sn-Glycerol-3-Phosphate 1-O-Acyltransferase (EC 2.3.1.15), no gene assigned.

indolmycin biosynthesis
- Pyruvate + L-Tryptophan → L-Alanine in the cytosol. rxn46162_c (EC 2.6.1.99), no gene assigned.

hydrogen production I
- 2 H2 + NAD + 2 Oxidized-ferredoxins ⇌ NADH + 3 H+ + 2 Reduced-ferredoxins in the cytosol. bifurcating [FeFe] hydrogenase (EC 1.12.1.4), no gene assigned.

archaetidylserine and archaetidylethanolamine biosynthesis
- (2S)-2,3-bis{[(3R,7R,11R)-3,7,11,15-tetramethylhexadecyl]oxy}propyl phosphate + 16 Oxidized-ferredoxins ⇌ 2,3-Bis-O-(geranylgeranyl)glycerol 1-phosphate + 16 H+ + 16 Reduced-ferredoxins in the cytosol. rxn45744_c, no gene assigned.

nitrite-dependent anaerobic methane oxidation
- 2 NO ⇌ O2 + N2 in the cytosol. R09996, no gene assigned.

iron reduction and absorption
- 2 Fe2+ [extracellular] ⇌ 2 Fe2+ [cytosol]. RXN-9458.ce, no gene assigned.

histamine degradation
- S-Adenosyl-L-methionine + Histamine → S-Adenosyl-homocysteine + H+ in the cytosol. rxn44609_c (EC 2.1.1.8), no gene assigned.